Tricarboxylic acid cycle in Ochrobactrum quorumnocens

Class: Carbohydrate metabolism. Proteins placed by automatic annotation (unreviewed entries).

Sub-pathway: isocitrate from oxaloacetate
Step 1 of 2: citrate synthase (unknown stereospecificity) (EC 2.3.3.16); citrate (Si)-synthase (EC 2.3.3.1). Genes: F3W84_17165 (A0A248UHL8), gltA (F3W84_12175, A0A248UKH9)
  oxaloacetate + acetyl-CoA + H2O = citrate + CoA + H(+) [RHEA:16845]
Step 2 of 2: aconitate hydratase (EC 4.2.1.3); 2-methylisocitrate dehydratase (EC 4.2.1.99). Genes: acnA (F3W84_21385, A0A248UKZ7)
  citrate = D-threo-isocitrate [RHEA:10336]
  (2S,3R)-3-hydroxybutane-1,2,3-tricarboxylate = 2-methyl-cis-aconitate + H2O [RHEA:17941]

Sub-pathway: succinate from succinyl-CoA (ligase route)
Step 1 of 1: succinate--CoA ligase (ADP-forming) (EC 6.2.1.5); succinate--CoA ligase (GDP-forming) (EC 6.2.1.4). Genes: sucD (F3W84_07090, A0A248UI60)
  succinate + ATP + CoA = succinyl-CoA + ADP + phosphate [RHEA:17661]
  GTP + succinate + CoA = succinyl-CoA + GDP + phosphate [RHEA:22120]
Step 1 of 1: succinate--CoA ligase (ADP-forming) (EC 6.2.1.5); succinate--CoA ligase (GDP-forming) (EC 6.2.1.4); malate--CoA ligase (EC 6.2.1.9). Genes: sucC (F3W84_07095, A0A248UH25)
  succinate + ATP + CoA = succinyl-CoA + ADP + phosphate [RHEA:17661]
  GTP + succinate + CoA = succinyl-CoA + GDP + phosphate [RHEA:22120]
  (S)-malate + ATP + CoA = (S)-malyl-CoA + ADP + phosphate [RHEA:26193]

Sub-pathway: fumarate from succinate (eukaryal route)
Step 1 of 1: succinate dehydrogenase (EC 1.3.5.1). Genes: F3W84_06985 (A0A248UG81), F3W84_06980 (A0A248UL83)
  a quinone + succinate = fumarate + a quinol [RHEA:40523]

Sub-pathway: (S)-malate from fumarate
Step 1 of 1: fumarate hydratase (EC 4.2.1.2). Genes: fumC (F3W84_00200, A0A5N1K875)
  (S)-malate = fumarate + H2O [RHEA:12460]

Not placed at a step:
Other members. Genes: sdhD (F3W84_06990, A0A248UIM7)
